Propanoyl-CoA Degradation (SMP0477935)

Organism: Porphyromonas uenonis 60-3
Category: Metabolite Pathway / Metabolic
Propagated by homology from SMP0002069

Description:
The degradation of propanoyl-CoA starts with propanoyl-CoA undergoing a decarboxylase reaction by reacting with hydrogen carbonate and ATP resulting in the release of a phosphate, an ADP, a hydrogen ion and an S-methylmalonyl-CoA. This compound in turn reacts through an epimerase reaction resulting in the release of a R-methylmalonyl-CoA. This compound in turn can undergo a reversible reaction through a methylmalonyl-CoA mutase resulting in the release of a succinyl-CoA. This compound can be converted back to R-methylmalonyl-CoA through a methylmalonyl-CoA mutase. Methylmalonyl-CoA can then be converted into propanoyl-CoA through a methylmalonyl CoA decarboxylase . This compound in turn reacts with a succinate through a propionyl-CoA succinate CoA transferase resulting in the release of a propanoate and a succinyl-CoA.

Reactions among these elements:
1. Succinyl-CoA <=> R-Methylmalonyl-CoA; catalyst: methylmalonyl-CoA mutase

Proteins:
Methylmalonyl-CoA mutase

Genes in the diagram:
mutA, PORUE0001_1472, PORUE0001_0201

Compounds and other labels in the diagram:
Adenosine diphosphate; Adenosine triphosphate; Adenosylcobalamin; Carbon dioxide; Hydrogen carbonate; Hydrogen Ion; Phosphate; Propionic acid; Propionyl-CoA; Protein; R-Methylmalonyl-CoA; S-Methylmalonyl-CoA; Succinate; Succinic acid; Succinyl-CoA